RNA processing > ribonuclease activities > RNA-dependent RNase P complex > component RPP38/POP3
Solanum tuberosum, MapMan bin assignment (PLAZA 5.0)

Identifier: 16.6.3.3
Parent bin: RNA processing > ribonuclease activities > RNA-dependent RNase P complex

Genes assigned to this bin (1):
- PGSC0003DMG400001120
